Organism: Cardamine hirsuta
Source: MapMan bin assignment (PLAZA 5.0)

Genes assigned to this bin (2):
- CARHR165000
- CARHR165010

MapMan bin: Cell cycle organisation > cytokinesis > preprophase microtubule organization > TON1-TRM-PP2A (TTP) preprophase band formation complex > component TON1
Identifier: 13.4.1.2.1
Parent bin: Cell cycle organisation > cytokinesis > preprophase microtubule organization > TON1-TRM-PP2A (TTP) preprophase band formation complex
